Nitrogen metabolism in Rhynchophorus ferrugineus

Class: Energy metabolism. Proteins placed by automatic annotation (unreviewed entries).

Member: glutamate synthase (NADH) (EC 1.4.1.14). Genes: GWI33_017287 (A0A834M6B3)
  2 L-glutamate + NAD(+) = L-glutamine + 2-oxoglutarate + NADH + H(+) [RHEA:13753]
